Glutathione metabolism in Pandoraea iniqua

Class: Sulfur metabolism. Proteins placed by automatic annotation (unreviewed entries).

Member: glutathione gamma-glutamate hydrolase (EC 3.4.19.13); gamma-glutamyltransferase (EC 2.3.2.2). Genes: ggt (PIN31115_01365, A0A5E4T505)
  glutathione + H2O = L-cysteinylglycine + L-glutamate [RHEA:28807]
  an S-substituted glutathione + H2O = an S-substituted L-cysteinylglycine + L-glutamate [RHEA:59468]
  an N-terminal (5-L-glutamyl)-[peptide] + an alpha-amino acid = 5-L-glutamyl amino acid + an N-terminal L-alpha-aminoacyl-[peptide] [RHEA:23904]
